Selenocompound metabolism - Xanthomonas phaseoli
KEGG pathway xph00450
Organism: Xanthomonas phaseoli (Prokaryotes > Bacteria > other Gammaproteobacteria > Xanthomonas)
Derived from the reference map by orthology, which does not show that the pathway is active here.
Class: Metabolism > Metabolism of other amino acids

[Reactions]
L-Selenocysteine => L-Alanine + Hydrogen selenide. L-Selenocysteine + Reduced acceptor <=> Hydrogen selenide + L-Alanine + Acceptor (R03599, EC 4.4.1.16). Catalysed by cysteine desulfurase / selenocysteine lyase: XppCFBP6546P_21220 (XppCFBP6546_21220).
Selenate => Adenylyl selenate. ATP + Selenate <=> Diphosphate + Adenylyl selenate (R04929, EC 2.7.7.4). Catalysed by bifunctional enzyme CysN/CysC: cysN (XppCFBP6546_17620); sulfate adenylyltransferase subunit 2: cysD (XppCFBP6546_17615).
Se-Methyl-L-selenocysteine => Methaneselenol. Se-Methyl-L-selenocysteine + H2O <=> Pyruvate + Ammonia + Methaneselenol (R09366, EC 4.4.1.1). Catalysed by cystathionine gamma-lyase: XppCFBP6546P_16310 (XppCFBP6546_16310).
L-Selenocysteine => L-Selenocystathionine. O-Phosphorylhomoserine + L-Selenocysteine <=> L-Selenocystathionine + Orthophosphate (R04944, EC 2.5.1.48). Catalysed by cystathionine gamma-synthase: XppCFBP6546P_20585 (XppCFBP6546_20585).
Selenohomocysteine => L-Selenomethionine. Selenohomocysteine + 5-Methyltetrahydropteroyltri-L-glutamate <=> L-Selenomethionine + Tetrahydropteroyltri-L-glutamate (R09365, EC 2.1.1.13, 2.1.1.14). Catalysed by 5-methyltetrahydrofolate--homocysteine methyltransferase: XppCFBP6546P_03610 (XppCFBP6546_03610), metH (XppCFBP6546_03615); 5-methyltetrahydropteroyltriglutamate--homocysteine methyltransferase: XppCFBP6546P_10190 (XppCFBP6546_10190).
L-Selenomethionine => Methaneselenol. L-Selenomethionine + H2O <=> Methaneselenol + Ammonia + 2-Oxobutanoate (R04770, EC 4.4.1.1). Catalysed by cystathionine gamma-lyase: XppCFBP6546P_16310.
L-Selenomethionine => Selenomethionyl-tRNA(Met). ATP + L-Selenomethionine + tRNA(Met) <=> AMP + Diphosphate + Selenomethionyl-tRNA(Met) (R04773, EC 6.1.1.10). Catalysed by methionyl-tRNA synthetase: metG (XppCFBP6546_04485).
L-Selenocysteine => L-Selenocystathionine. O-Succinyl-L-homoserine + L-Selenocysteine <=> L-Selenocystathionine + Succinate (R04946, EC 2.5.1.48). Catalysed by cystathionine gamma-synthase: XppCFBP6546P_20585.
Selenite => Hydrogen selenide. Hydrogen selenide + 3 NADP+ + 3 H2O <=> Selenite + 3 NADPH + 5 H+ (R03596, EC 1.8.1.9). Catalysed by thioredoxin reductase (NADPH): trxB (XppCFBP6546_02850), XppCFBP6546P_05655 (XppCFBP6546_05655).
Methylselenic acid => Methaneselenol. 2 NADPH + 2 H+ + Methylselenic acid <=> 2 NADP+ + 2 H2O + Methaneselenol (R09372, EC 1.8.1.9). Catalysed by thioredoxin reductase (NADPH): trxB, XppCFBP6546P_05655.

[Compounds on the reference map, across all species]
Protein; L-Alanine; Hydrogen selenide; Dimethyl selenide; Selenophosphoric acid; L-Selenomethionine; Selenomethionyl-tRNA(Met); Selenite; Adenylyl selenate; L-Selenocysteine; Se-Methyl-L-selenocysteine; Se-Methylselenomethionine; gamma-Glutamyl-Se-methylselenocysteine; Selenate; Selenohomocysteine; L-Selenocystathionine; Methaneselenol; L-Seryl-tRNA(Sec); L-Selenocysteinyl-tRNA(Sec); O-Phosphoseryl-tRNA(Sec); Selenodiglutathione; Glutathioselenol; Trimethylselenonium; 1-Methylseleno-N-acetyl-D-galactosamine; Methylselenic acid; Methylselenopyruvate; Methylselenocysteine Se-oxide
